# Fatty Acid Biosynthesis (PW685421)

Organism: Veillonella dispar ATCC 17748
Category: Metabolic
Propagated by homology from PW000900

## Summary
The fatty acid biosynthesis starts from acetyl-CoA reacting either with a holo-[acp] through a 3-oxoacyl-[acp] synthase 3 resulting in an acetyl-[acp] or react with hydrogen carbonate through an ATP driven acetyl-CoA carboxylase resulting in a malonyl-CoA. Malonyl-CoA reacts with a holo-acp] through a malonyl-CoA-ACP transacylase resulting in a malonyl-[acp]. This compound can react with a KASI protein resulting in an acetyl-[acp]. A malonyl-[acp] can also react with an acetyl-[acp] through KASI and KASII or with acetyl-CoA through a beta-ketoacyl-ACP synthase to produce an acetoacetyl-[acp]. An acetoacetyl-[acp] is also known as a 3-oxoacyl-[acp]. A 3-oxoacyl-[acp] is reduced through a NDPH mediated 3-oxoacyl-[acp] reductase resulting in a (3R)-3-hydroxyacyl-[acp] (R3 hydroxydecanoyl-[acp]) which can either join the fatty acid metabolism, be dehydrated by an 3R-hydroxymyristoyl-[acp] dehydratase to produce a trans-2-enoyl-[acp] or be dehydrated by a hydroxydecanoyl-[acp] to produce a trans-delta2 decenoyl-[acp]. Trans-2-enoyl-[acp] is reduced by a NADH driven enoyl-[acp] reductase resulting in a 2,3,4-saturated fatty acyl-[acp]. This product then reacts with malonyl-[acp] through KASI and KASII resulting in a holo-acyl carrier protein and a 3- oxoacyl-[acp]. Trans-delta2 decenoyl-[acp] reacts with a 3-hydroxydecanoyl-[acp] dehydrase producing a cis-delta 3-decenoyl-ACP. This product then reacts with KASI to produce a 3-oxo-cis-delta5-dodecenoyl-[acp], which in turn is reduced by a NADPH driven 3-oxoacyl-[acp] resulting in a 3R-hydroxy cis delta5-dodecenoyl-acp. This product is dehydrated by a (3R)-hydroxymyristoyl-[acp] dehydratase resulting in a trans-delta 3- cis-delta 5-dodecenoyl-[acp] which in turn is reduced by a NADH driven enoyl-[acp] reductase resulting in a cis-delta5-dodecenoyl-acp which becomes a metabolite of fatty acid metabolism

## Reactions among these elements
1. 3-Oxoacyl-[acyl-carrier protein] + Hydrogen Ion + NADPH => NADP + (3R)-3-Hydroxyacyl-[acyl-carrier protein] ; enzyme: 3-oxoacyl-[acyl-carrier-protein] reductase
2. 3-Oxoacyl-[acyl-carrier protein] + NADPH + Hydrogen Ion => (3R)-3-Hydroxyacyl-[acyl-carrier protein]  + NADPH; enzyme: 3-oxoacyl-[acyl-carrier-protein] reductase
3. 3-oxo-cis-Δ5-dodecenoyl-[acp]  + Hydrogen Ion + NADPH => NADP + a (3R)-hydroxy cis Δ5-dodecenoyl-[acp]; enzyme: 3-oxoacyl-[acyl-carrier-protein] reductase

## Proteins
Methylmalonyl-CoA decarboxylase; Pyruvate carboxylase; Decarboxylase ; Malonyl CoA-acyl carrier protein transacylase; 3-hydroxyacyl-[acyl-carrier-protein] dehydratase FabZ; 3-oxoacyl-[acyl-carrier-protein] reductase; 3-oxoacyl-[acyl-carrier-protein] synthase 2; Pyruvate dehydrogenase

## Genes in the diagram
mmdA, pyc, gcdC, fabD, fabH, fabZ, fabG, fabF

## Compounds and other labels in the diagram
(3R)-3-Hydroxyacyl-[acyl-carrier protein] ; 2,3,4-saturated fatty acyl-[acp] ; 3-oxo-cis-Δ5-dodecenoyl-[acp] ; 3-Oxoacyl-[acyl-carrier protein]; a (3R)-hydroxy cis Δ5-dodecenoyl-[acp]; acetoacetyl-[acp]; Acetyl-CoA; Adenosine diphosphate; Adenosine triphosphate; a holo-[acyl-carrier protein]; a malonyl-[acp]; an (R)-3-hydroxydecanoyl-[acp] ; an acetyl-[acp]; a trans-Δ2-decenoyl-[acp] ; Carbon dioxide; cis-Δ3-decenoyl-ACP; cis-Δ5-dodecenoyl-[acp] ; Coenzyme A; Fatty acid; Glutaconyl-CoA; Hydrogen carbonate; Hydrogen Ion; Malonyl-CoA; NAD; NADH; NAD  H+; NADP; NADPH; Phosphate; trans-2-enoyl-[acyl-carrier protein]; trans-Δ3-cis-Δ5-dodecenoyl-[acp]; Water